# Glyoxylate and dicarboxylate metabolism - Terrabacter sp. C0L_2
KEGG pathway ted00630
Organism: Terrabacter sp. C0L_2 (Prokaryotes > Bacteria > Actinomycetota > Terrabacter)
The steps and any description are KEGG's general ones. This genome's genes are matched to them by orthology.
Class: Metabolism > Carbohydrate metabolism

[Photorespiration (module M00532, partly present)]
(1) D-Ribulose 1,5-bisphosphate => 2-Phosphoglycolate + 3-Phospho-D-glycerate. Reaction R03140. No gene is listed for this step.
(2) 2-Phosphoglycolate => Glycolate. Reaction R01334. No gene is listed for this step.
(3) Glycolate + Oxygen <=> Glyoxylate + Hydrogen peroxide (R00475, EC 1.1.3.15). Catalysed by glycolate dehydrogenase FAD-linked subunit: U5C87_21520.
(4) Hydrogen peroxide => Oxygen. 2 Hydrogen peroxide <=> Oxygen + 2 H2O (R00009, EC 1.11.1.6). Catalysed by catalase: U5C87_06530.
(5) From the product of step 3: Glyoxylate + L-Glutamate => 2-Oxoglutarate + Glycine. Glycine + 2-Oxoglutarate <=> Glyoxylate + L-Glutamate (R00372, EC 2.6.1.44). Catalysed by alanine-glyoxylate transaminase / serine-glyoxylate transaminase / serine-pyruvate transaminase: U5C87_21525.
* Alternative to step 5: Glyoxylate => Glycine. L-Alanine + Glyoxylate <=> Pyruvate + Glycine (R00369, EC 2.6.1.44). Catalysed by alanine-glyoxylate transaminase / serine-glyoxylate transaminase / serine-pyruvate transaminase: U5C87_21525.
(6) Glycine => L-Serine. 5,10-Methylenetetrahydrofolate + Glycine + H2O <=> Tetrahydrofolate + L-Serine (R00945, EC 2.1.2.1). Catalysed by glycine hydroxymethyltransferase: glyA (U5C87_19970), glyA (U5C87_22125).
(7) L-Serine + Glyoxylate <=> Hydroxypyruvate + Glycine (R00588, EC 2.6.1.45). Catalysed by alanine-glyoxylate transaminase / serine-glyoxylate transaminase / serine-pyruvate transaminase: U5C87_21525.
(8) Hydroxypyruvate => D-Glycerate. Reaction R01388 or R01392. No gene is listed for this step.
(9) D-Glycerate => 3-Phospho-D-glycerate. Reaction R01514. No gene is listed for this step.
(10) From the product of step 7: Glycine => Ammonia. Glycine + Tetrahydrofolate + NAD+ <=> 5,10-Methylenetetrahydrofolate + Ammonia + CO2 + NADH + H+ (R01221, EC 1.4.1.27). Catalysed by glycine cleavage system P protein (glycine dehydrogenase): gcvP (U5C87_14895); dihydrolipoyl dehydrogenase: lpdA (U5C87_16770), lpdA (U5C87_18510); glycine cleavage system T protein (aminomethyltransferase): gcvT (U5C87_16750); glycine cleavage system H protein: gcvH (U5C87_14920).

[Glyoxylate cycle (module M00012, partly present)]
(1) Acetyl-CoA + Oxaloacetate <=> Citrate. Citrate + CoA <=> Acetyl-CoA + H2O + Oxaloacetate (R00351, EC 2.3.3.1). Catalysed by citrate synthase: U5C87_01200, U5C87_01205, U5C87_09580, U5C87_20890.
(2) Citrate <=> cis-Aconitate. Citrate <=> cis-Aconitate + H2O (R01325, EC 4.2.1.3). Catalysed by aconitate hydratase A / 2-methylisocitrate dehydratase: acnA (U5C87_16280).
(3) cis-Aconitate <=> Isocitrate. Isocitrate <=> cis-Aconitate + H2O (R01900, EC 4.2.1.3). Catalysed by aconitate hydratase A / 2-methylisocitrate dehydratase: acnA.
(4) Isocitrate => Glyoxylate. Reaction R00479. No gene is listed for this step.
(5) Acetyl-CoA + Glyoxylate => (S)-Malate. L-Malyl-CoA <=> Acetyl-CoA + Glyoxylate (R00473, EC 4.1.3.24). Catalysed by malyl-CoA/(S)-citramalyl-CoA lyase: U5C87_20770. Then: L-Malyl-CoA + H2O <=> (S)-Malate + CoA (R10612). No gene is listed for this reaction.
(6) (S)-Malate <=> Oxaloacetate. (S)-Malate + NAD+ <=> Oxaloacetate + NADH + H+ (R00342, EC 1.1.1.37). Catalysed by malate dehydrogenase: U5C87_10790.

[Propanoyl-CoA metabolism, propanoyl-CoA => succinyl-CoA (module M00741, partly present)]
(1) Propanoyl-CoA => (S)-Methylmalonyl-CoA. ATP + Propanoyl-CoA + HCO3- <=> ADP + Orthophosphate + (S)-Methylmalonyl-CoA (R01859, EC 6.4.1.3). Catalysed by acetyl-CoA/propionyl-CoA/long-chain acyl-CoA carboxylase, biotin carboxylase, biotin carboxyl carrier protein: U5C87_11265; propionyl-CoA/long-chain acyl-CoA carboxylase carboxyl transferase subunit: U5C87_11345; acyl-CoA carboxylase epsilon subunit: U5C87_11340.
(2) (S)-Methylmalonyl-CoA => (R)-Methylmalonyl-CoA. (R)-Methylmalonyl-CoA <=> (S)-Methylmalonyl-CoA (R02765, EC 5.1.99.1). Catalysed by methylmalonyl-CoA/ethylmalonyl-CoA epimerase: mce (U5C87_19800).
(3) (R)-Methylmalonyl-CoA <=> Succinyl-CoA (R00833, EC 5.4.99.2). Catalysed by methylmalonyl-CoA mutase, N-terminal domain: U5C87_11120.

[Further reactions]
* Acetyl-CoA => Acetoacetyl-CoA. 2 Acetyl-CoA <=> CoA + Acetoacetyl-CoA (R00238, EC 2.3.1.9). Catalysed by acetyl-CoA C-acetyltransferase: U5C87_10030, U5C87_15170, U5C87_19795, U5C87_20670.
* (2S)-Ethylmalonyl-CoA <=> (2R)-Ethylmalonyl-CoA (R09979, EC 5.1.99.1). Catalysed by methylmalonyl-CoA/ethylmalonyl-CoA epimerase: mce.
* (2R)-Ethylmalonyl-CoA <=> (2S)-Methylsuccinyl-CoA (R09292, EC 5.4.99.63). Catalysed by ethylmalonyl-CoA mutase: U5C87_19870.
* L-erythro-3-Methylmalyl-CoA => Propanoyl-CoA + Glyoxylate. Propanoyl-CoA + Glyoxylate <=> L-erythro-3-Methylmalyl-CoA (R00934, EC 4.1.3.24). Catalysed by malyl-CoA/(S)-citramalyl-CoA lyase: U5C87_20770.
* Formate <=> CO2. Formate + NAD+ <=> H+ + CO2 + NADH (R00519, EC 1.17.1.9). Catalysed by formate dehydrogenase major subunit: fdh (U5C87_02500); formate dehydrogenase iron-sulfur subunit: U5C87_02495.
* 2-Oxoglutarate + Glyoxylate => 2-Hydroxy-3-oxoadipate. 2-Hydroxy-3-oxoadipate + CO2 <=> 2-Oxoglutarate + Glyoxylate (R00474, EC 2.2.1.5). Catalysed by multifunctional 2-oxoglutarate metabolism enzyme: U5C87_20075.
* Glycolate => Glyoxylate. Glycolate + Acceptor <=> Glyoxylate + Reduced acceptor (R00476, EC 1.1.99.14). Catalysed by glycolate dehydrogenase FAD-linked subunit: U5C87_21520.
* L-Glutamate => L-Glutamine. ATP + L-Glutamate + Ammonia <=> ADP + Orthophosphate + L-Glutamine (R00253, EC 6.3.1.2). Catalysed by glutamine synthetase: glnA (U5C87_16825), U5C87_16855, U5C87_19445.
* D-Glycerate => 2-Phospho-D-glycerate. D-Glycerate + ATP <=> 2-Phospho-D-glycerate + ADP (R08572, EC 2.7.1.165). Catalysed by glycerate 2-kinase: U5C87_16675.
* Acetate => Acetyl-CoA. ATP + Acetate + CoA <=> AMP + Diphosphate + Acetyl-CoA (R00235, EC 6.2.1.1). Catalysed by acetyl-CoA synthetase: U5C87_01680, U5C87_01890, acs (U5C87_08135).
* N-Formylderivatives => Formate. 10-Formyltetrahydrofolate + H2O <=> Formate + Tetrahydrofolate (R00944, EC 3.5.1.10). Catalysed by formyltetrahydrofolate deformylase: purU (U5C87_12460), purU (U5C87_22095).
* meso-Tartaric acid <=> 2-Hydroxy-3-oxosuccinate. meso-Tartaric acid + NAD+ <=> 2-Hydroxy-3-oxosuccinate + NADH + H+ (R02545, EC 1.1.1.93). Catalysed by tartrate dehydrogenase/decarboxylase / D-malate dehydrogenase: U5C87_22460.
* (R,R)-Tartaric acid <=> 2-Hydroxy-3-oxosuccinate. (R,R)-Tartaric acid + NAD+ <=> 2-Hydroxy-3-oxosuccinate + NADH + H+ (R06180, EC 1.1.1.93). Catalysed by tartrate dehydrogenase/decarboxylase / D-malate dehydrogenase: U5C87_22460.

[Modules complete in this genome]
* Glycine cleavage system (M00621)
